One subsystem of ecModel_batch_curated (Yeast-Species-GEMs, ec_Eremothecium_sinecaudum_GEM), a genome-scale metabolic model of Eremothecium sinecaudum: 49 reactions and 15 genes.

1. 2-oxo-4-methyl-3-carboxypentanoate decarboxylation, EC 2.6.1.42
   (2S)-2-isopropyl-3-oxosuccinate + H+ => 4-methyl-2-oxopentanoate + carbon dioxide  (cytoplasm)
   Genes: BAT2

2. leucine transaminase (reversible), EC 2.6.1.42
   4-methyl-2-oxopentanoate + L-glutamate => 2-oxoglutarate + L-leucine  (cytoplasm)
   Genes: BAT2

3. isoleucine transaminase, EC 2.6.1.42
   2-oxoglutarate + L-isoleucine => (S)-3-methyl-2-oxopentanoate + L-glutamate  (cytoplasm)
   Genes: BAT2

4. isoleucine transaminase (reversible), EC 2.6.1.42
   (S)-3-methyl-2-oxopentanoate + L-glutamate => 2-oxoglutarate + L-isoleucine  (cytoplasm)
   Genes: BAT2

5. leucine transaminase, EC 2.6.1.42
   2-oxoglutarate + L-leucine => 4-methyl-2-oxopentanoate + L-glutamate  (cytoplasm)
   Genes: BAT2

6. valine transaminase (reversible), EC 2.6.1.42
   3-methyl-2-oxobutanoate + L-glutamate => 2-oxoglutarate + L-valine  (cytoplasm)
   Genes: BAT2

7. valine transaminase, EC 2.6.1.42
   2-oxoglutarate + L-valine => 3-methyl-2-oxobutanoate + L-glutamate  (cytoplasm)
   Genes: BAT2

8. acetyl-CoA C-acyltransferase (palmitoyl-CoA), EC 2.3.1.16
   3-oxooctadecanoyl-CoA + coenzyme A => acetyl-CoA + palmitoyl-CoA  (peroxisome)
   Genes: POT1

9. acetyl-CoA C-acyltransferase (tetracosanoyl-CoA), EC 2.3.1.16
   3-oxohexacosanoyl-CoA + coenzyme A => acetyl-CoA + tetracosanoyl-CoA  (peroxisome)
   Genes: POT1

10. acetyl-CoA C-acyltransferase (myristoyl-CoA), EC 2.3.1.16
   3-oxopalmitoyl-CoA + coenzyme A => acetyl-CoA + myristoyl-CoA  (peroxisome)
   Genes: POT1

11. acetyl-CoA C-acyltransferase (lauroyl-CoA), EC 2.3.1.16
   3-oxotetradecanoyl-CoA + coenzyme A => acetyl-CoA + lauroyl-CoA  (peroxisome)
   Genes: POT1

12. acetyl-CoA C-acyltransferase (octanoyl-CoA), EC 2.3.1.16
   3-oxodecanoyl-CoA + coenzyme A => acetyl-CoA + octanoyl-CoA  (peroxisome)
   Genes: POT1

13. acetyl-CoA C-acyltransferase (decanoyl-CoA), EC 2.3.1.16
   3-oxolauroyl-CoA + coenzyme A => acetyl-CoA + decanoyl-CoA  (peroxisome)
   Genes: POT1

14. aldehyde dehydrogenase (acetaldehyde, NADP), EC 1.2.1.4
   acetaldehyde + H2O + NADP(+) => acetate + 2 H+ + NADPH  (cytoplasm)
   Genes: ALD6

15. aldehyde dehydrogenase (acetylaldehyde, NAD), EC 1.2.1.5
   acetaldehyde + H2O + NAD => acetate + 2 H+ + NADH  (mitochondrion)
   Genes: ALD4

16. aldehyde dehydrogenase (acetylaldehyde, NADP), EC 1.2.1.5
   acetaldehyde + H2O + NADP(+) => acetate + 2 H+ + NADPH  (mitochondrion)
   Genes: ALD5 or ALD4

17. aldehyde dehydrogenase (indole-3-acetaldehyde, NAD), EC 1.2.1.5
   H2O + indol-3-ylacetaldehyde + NAD => 2 H+ + indole-3-acetate + NADH  (mitochondrion)
   Genes: ALD4

18. aldehyde dehydrogenase (indole-3-acetaldehyde, NADP), EC 1.2.1.4
   H2O + indol-3-ylacetaldehyde + NADP(+) => 2 H+ + indole-3-acetate + NADPH  (cytoplasm)
   Genes: ALD6

19. aldehyde dehydrogenase (indole-3-acetaldehyde, NADP), EC 1.2.1.5
   H2O + indol-3-ylacetaldehyde + NADP(+) => 2 H+ + indole-3-acetate + NADPH  (mitochondrion)
   Genes: ALD5 or ALD4

20. Aminobutyraldehyde dehydrogenase, EC 1.2.1.5
   4-aminobutanal + H2O + NAD => gamma-aminobutyrate + 2 H+ + NADH  (mitochondrion)
   Genes: ALD4

21. acetyl-CoA C-acyltransferase (acetyl-CoA), EC 2.3.1.16
   coenzyme A + acetoacetyl-CoA => 2 acetyl-CoA  (peroxisome)
   Genes: POT1

22. acetyl-CoA C-acyltransferase (butanoyl-CoA), EC 2.3.1.16
   coenzyme A + 3-oxohexanoyl-CoA => acetyl-CoA + butanoyl-CoA  (peroxisome)
   Genes: POT1

23. acetyl-CoA C-acyltransferase (hexanoyl-CoA), EC 2.3.1.16
   coenzyme A + 3-oxooctanoyl-CoA => acetyl-CoA + hexanoyl-CoA  (peroxisome)
   Genes: POT1

24. acetyl-CoA C-acyltransferase (stearoyl-CoA), EC 2.3.1.16
   coenzyme A + 3-oxoicosanoyl-CoA => acetyl-CoA + stearoyl-CoA  (peroxisome)
   Genes: POT1

25. acetyl-CoA C-acyltransferase (icosanoyl-CoA), EC 2.3.1.16
   coenzyme A + 3-oxodocosanoyl-CoA => acetyl-CoA + icosanoyl-CoA  (peroxisome)
   Genes: POT1

26. acetyl-CoA C-acyltransferase (docosanoyl-CoA), EC 2.3.1.16
   coenzyme A + 3-oxotetracosanoyl-CoA => acetyl-CoA + docosanoyl-CoA  (peroxisome)
   Genes: POT1

27. acetyl-CoA C-acyltransferase (cis-tetradec-7-enoyl-CoA), EC 2.3.1.16
   coenzyme A + 3-oxo-cis-hexadec-9-enoyl-CoA => acetyl-CoA + cis-tetradec-7-enoyl-CoA  (peroxisome)
   Genes: POT1

28. acetyl-CoA C-acyltransferase (cis-dodec-5-enoyl-CoA), EC 2.3.1.16
   coenzyme A + 3-oxo-cis-tetradec-7-enoyl-CoA => acetyl-CoA + cis-dodec-5-enoyl-CoA  (peroxisome)
   Genes: POT1

29. acetyl-CoA C-acyltransferase (cis-dec-3-enoyl-CoA), EC 2.3.1.16
   coenzyme A + 3-oxo-cis-dodec-5-enoyl-CoA => acetyl-CoA + cis-dec-3-enoyl-CoA  (peroxisome)
   Genes: POT1

30. acetyl-CoA C-acyltransferase (cis-hexadec-7-enoyl-CoA), EC 2.3.1.16
   coenzyme A + 3-oxo-cis-octadec-9-enoyl-CoA => acetyl-CoA + cis-hexadec-7-enoyl-CoA  (peroxisome)
   Genes: POT1

31. acetyl-CoA C-acyltransferase (cis-tetradec-5-enoyl-CoA), EC 2.3.1.16
   coenzyme A + 3-oxo-cis-hexadec-7-enoyl-CoA => acetyl-CoA + cis-tetradec-5-enoyl-CoA  (peroxisome)
   Genes: POT1

32. acetyl-CoA C-acyltransferase (cis-dodec-3-enoyl-CoA), EC 2.3.1.16
   coenzyme A + 3-oxo-cis-tetradec-5-enoyl-CoA => acetyl-CoA + cis-dodec-3-enoyl-CoA  (peroxisome)
   Genes: POT1

33. 2-oxo-4-methyl-3-carboxypentanoate decarboxylation (No1)
   (2S)-2-isopropyl-3-oxosuccinate [mitochondrion] + H+ [mitochondrion] + 2.2474e-07 prot_A0A0X8HUY9 [cytoplasm] => 4-methyl-2-oxopentanoate [mitochondrion] + carbon dioxide [mitochondrion]
   Genes: BAT1

34. leucine transaminase (reversible) (No1)
   4-methyl-2-oxopentanoate [mitochondrion] + L-glutamate [mitochondrion] + 2.584e-07 prot_A0A0X8HUY9 [cytoplasm] => 2-oxoglutarate [mitochondrion] + L-leucine [mitochondrion]
   Genes: BAT1

35. isoleucine transaminase (No1)
   2-oxoglutarate [mitochondrion] + L-isoleucine [mitochondrion] + 2.584e-07 prot_A0A0X8HUY9 [cytoplasm] => (S)-3-methyl-2-oxopentanoate [mitochondrion] + L-glutamate [mitochondrion]
   Genes: BAT1

36. isoleucine transaminase (reversible) (No1)
   (S)-3-methyl-2-oxopentanoate [mitochondrion] + L-glutamate [mitochondrion] + 2.584e-07 prot_A0A0X8HUY9 [cytoplasm] => 2-oxoglutarate [mitochondrion] + L-isoleucine [mitochondrion]
   Genes: BAT1

37. leucine transaminase (No1)
   2-oxoglutarate [mitochondrion] + L-leucine [mitochondrion] + 3.0933e-07 prot_A0A0X8HUY9 [cytoplasm] => 4-methyl-2-oxopentanoate [mitochondrion] + L-glutamate [mitochondrion]
   Genes: BAT1

38. valine transaminase, mitochondiral (reversible) (No1)
   3-methyl-2-oxobutanoate [mitochondrion] + L-glutamate [mitochondrion] + 2.584e-07 prot_A0A0X8HUY9 [cytoplasm] => 2-oxoglutarate [mitochondrion] + L-valine [mitochondrion]
   Genes: BAT1

39. oxoglutarate dehydrogenase (lipoamide) (No1)
   2-oxoglutarate [mitochondrion] + H+ [mitochondrion] + lipoamide [mitochondrion] + 4.2801e-07 prot_A0A0X8HRS7 [cytoplasm] + 4.2801e-07 prot_A0A109UWQ3 [cytoplasm] + 4.2801e-07 prot_A0A120K1S2 [cytoplasm] => carbon dioxide [mitochondrion] + S(8)-succinyldihydrolipoamide [mitochondrion]
   Genes: KGD2 and LPD1 and KGD1

40. oxoglutarate dehydrogenase (dihydrolipoamide S-succinyltransferase) (No1)
   coenzyme A [mitochondrion] + S(8)-succinyldihydrolipoamide [mitochondrion] + 3.0899e-07 prot_A0A0X8HRS7 [cytoplasm] + 3.0899e-07 prot_A0A109UWQ3 [cytoplasm] + 3.0899e-07 prot_A0A120K1S2 [cytoplasm] => dihydrolipoamide [mitochondrion] + succinyl-CoA [mitochondrion]
   Genes: KGD2 and LPD1 and KGD1

41. glycine-cleavage complex (lipoamide) (No1)
   dihydrolipoamide [mitochondrion] + NAD [mitochondrion] + 3.0899e-07 prot_A0A0X8HRS7 [cytoplasm] + 3.0899e-07 prot_A0A109UWQ3 [cytoplasm] + 3.0899e-07 prot_A0A120K1S2 [cytoplasm] => H+ [mitochondrion] + lipoamide [mitochondrion] + NADH [mitochondrion]
   Genes: KGD2 and LPD1 and KGD1

42. valine transaminase, mitochondiral (No1)
   2-oxoglutarate [mitochondrion] + L-valine [mitochondrion] + 2.2474e-07 prot_A0A0X8HUY9 [cytoplasm] => 3-methyl-2-oxobutanoate [mitochondrion] + L-glutamate [mitochondrion]
   Genes: BAT1

43. pyruvate dehydrogenase (No1)
   coenzyme A [mitochondrion] + NAD [mitochondrion] + pyruvate [mitochondrion] + 3.9739e-06 prot_A0A0X8HRS7 [cytoplasm] + 3.9739e-06 prot_A0A0X8HVB7 [cytoplasm] + 3.9739e-06 prot_A0A109UY64 [cytoplasm] + 3.9739e-06 prot_A0A120K1D0 [cytoplasm] + 3.9739e-06 prot_A0A120K1W3 [cytoplasm] => acetyl-CoA [mitochondrion] + carbon dioxide [mitochondrion] + NADH [mitochondrion]
   Genes: PDB1 and PDA1 and LPD1 and PDX1 and LAT1

44. acetyl-CoA C-acetyltransferase, EC 2.3.1.9
   2 acetyl-CoA => acetoacetyl-CoA + coenzyme A  (mitochondrion)
   Genes: ERG10

45. acetyl-CoA C-acetyltransferase (reversible), EC 2.3.1.9
   acetoacetyl-CoA + coenzyme A => 2 acetyl-CoA  (mitochondrion)
   Genes: ERG10

46. hydroxymethylglutaryl CoA synthase (No1)
   acetoacetyl-CoA [mitochondrion] + acetyl-CoA [mitochondrion] + H2O [mitochondrion] + 8.33334e-06 prot_A0A0X8HU50 [cytoplasm] => 3-hydroxy-3-methylglutaryl-CoA [mitochondrion] + coenzyme A [mitochondrion] + H+ [mitochondrion]
   Genes: ERG13

47. acetyl-CoA C-acetyltransferase, EC 2.3.1.9
   2 acetyl-CoA => acetoacetyl-CoA + coenzyme A  (cytoplasm)
   Genes: ERG10

48. acetyl-CoA C-acetyltransferase (reversible), EC 2.3.1.9
   acetoacetyl-CoA + coenzyme A => 2 acetyl-CoA  (cytoplasm)
   Genes: ERG10

49. hydroxymethylglutaryl CoA synthase (No1)
   acetoacetyl-CoA + acetyl-CoA + H2O + 8.33334e-06 prot_A0A0X8HU50 => 3-hydroxy-3-methylglutaryl-CoA + coenzyme A + H+  (cytoplasm)
   Genes: ERG13

Genes: BAT2, POT1, ERG10, ALD6, ALD4, ALD5, BAT1, KGD2, LPD1, KGD1, ERG13, PDB1, PDA1, PDX1, LAT1

Subsystem: Valine, leucine and isoleucine degradation